One subsystem of Gut microbiome atlas model msp_0503, a genome-scale metabolic model of Coraliomargarita sp. CAG:312 (metagenomic species pangenome msp_0503): 6 reactions.
The model file names no subsystems; reactions are grouped by the subsystem or pathway that their identifiers have in BiGG, VMH, KEGG or MetaCyc, so a group may be only a fragment of its pathway.

1. beta-D-Galactosyl-1,4-beta-D-glucosylceramide galactohydrolase, EC 3.2.1.23
   H2O + LacCer -> beta D-Galactose + Glucocerebroside  (cytosol)

2. D-Glucosyl-N-acylsphingosine glucohydrolase, EC 3.2.1.45
   H2O + Glucocerebroside -> D-Glucose + Ceramide  (cytosol)

3. Acylneuraminyl hydrolase, EC 3.2.1.18
   H2O + GM4 -> Neu5Ac + Cerebroside  (cytosol)

4. Sulfatide sulfohydrolase, EC 3.1.6.1, 3.1.6.8
   H2O + Sulfatide -> Sulfate + H+ + Cerebroside  (cytosol)

5. beta-D-Galactosyl-1,4-beta-D-glucosylceramide galactohydrolase, EC 3.2.1.23
   H2O + LacCer -> Galactose + Glucocerebroside  (cytosol)

6. Digalactosylceramide galactohydrolase, EC 3.2.1.22
   H2O + Digalactosylceramide -> Galactose + Cerebroside  (cytosol)

Subsystem: Sphingolipid metabolism